Organism: Oryza sativa Kitaake
Source: MapMan bin assignment (PLAZA 5.0)

Genes assigned to this bin (50):
OsKitaake09g075000, OsKitaake10g167800, OsKitaake10g169700, OsKitaake01g472800, OsKitaake01g287400, OsKitaake10g170000, OsKitaake01g472900, OsKitaake10g168700, OsKitaake07g135700, OsKitaake10g168100, OsKitaake10g165202, OsKitaake06g088000, OsKitaake03g365700, OsKitaake10g170100, OsKitaake10g068736, OsKitaake03g269500, OsKitaake10g168600, OsKitaake07g035900, OsKitaake10g085000, OsKitaake10g169600, OsKitaake10g169800, OsKitaake10g134700, OsKitaake10g168400, OsKitaake01g473000, OsKitaake11g013600,
OsKitaake10g169300, OsKitaake10g169500, OsKitaake10g072000, OsKitaake01g287300, OsKitaake10g168300, OsKitaake10g170200, OsKitaake01g472600, OsKitaake01g472700, OsKitaake10g169400, OsKitaake05g161200, OsKitaake10g168900, OsKitaake03g246700, OsKitaake10g169000, OsKitaake07g046100, OsKitaake10g168500, OsKitaake01g208600, OsKitaake10g165400, OsKitaake10g165200, OsKitaake10g169100, OsKitaake09g131500, OsKitaake10g072900, OsKitaake10g169900, OsKitaake12g016800, OsKitaake10g168000, OsKitaake10g168800

MapMan bin: Redox homeostasis > glutathione-based redox regulation > glutathione S-transferase activities > class tau glutathione S-transferase
Identifier: 10.3.3.3
Parent bin: Redox homeostasis > glutathione-based redox regulation > glutathione S-transferase activities
